One subsystem of AGORA2 Clostridiales incertae sedis nov ERR2221388, a genome-scale metabolic model of Clostridiales incertae sedis nov ERR2221388, version 2.01: 3 reactions and 6 genes.

1. Aminobutyraldehyde Dehydrogenase, EC 1.2.1.-, 1.2.1.19, 1.2.1.3
   4-Aminobutanal + H2O + NAD+ => 4-Aminobutanoate + 2 H+ + NADH  (cytosol)
   Genes: Clostridiales_incertae_sedis_nov_ERR2221388.RAST.CDS.2783 or Clostridiales_incertae_sedis_nov_ERR2221388.RAST.CDS.1703 or Clostridiales_incertae_sedis_nov_ERR2221388.RAST.CDS.1858 or Clostridiales_incertae_sedis_nov_ERR2221388.RAST.CDS.652 or Clostridiales_incertae_sedis_nov_ERR2221388.RAST.CDS.2320 or Clostridiales_incertae_sedis_nov_ERR2221388.RAST.CDS.1072
   Rhea 19108; KEGG R02549; MetaNetX MNXR95191

2. 4-Aminobutyraldehyde:nad[c]+ oxidoreductase, EC 1.2.1.3
   4-Aminobutanal + H2O + NADP+ <=> 4-Aminobutanoate + 2 H+ + NADPH  (cytosol)
   Genes: Clostridiales_incertae_sedis_nov_ERR2221388.RAST.CDS.1703 or Clostridiales_incertae_sedis_nov_ERR2221388.RAST.CDS.2783 or Clostridiales_incertae_sedis_nov_ERR2221388.RAST.CDS.2320 or Clostridiales_incertae_sedis_nov_ERR2221388.RAST.CDS.652 or Clostridiales_incertae_sedis_nov_ERR2221388.RAST.CDS.1072 or Clostridiales_incertae_sedis_nov_ERR2221388.RAST.CDS.1858
   MetaNetX MNXR14923

3. Beta-Aminopropion Aldehyde:NAD+ Oxidoreductase
   beta-Aminopropion aldehyde + H2O + NAD+ => beta-alanine + 2 H+ + NADH  (cytosol)
   Genes: Clostridiales_incertae_sedis_nov_ERR2221388.RAST.CDS.2783 or Clostridiales_incertae_sedis_nov_ERR2221388.RAST.CDS.1703 or Clostridiales_incertae_sedis_nov_ERR2221388.RAST.CDS.1858 or Clostridiales_incertae_sedis_nov_ERR2221388.RAST.CDS.652 or Clostridiales_incertae_sedis_nov_ERR2221388.RAST.CDS.2320 or Clostridiales_incertae_sedis_nov_ERR2221388.RAST.CDS.1072
   MetaNetX MNXR95891

Genes: Clostridiales_incertae_sedis_nov_ERR2221388.RAST.CDS.2783, Clostridiales_incertae_sedis_nov_ERR2221388.RAST.CDS.1703, Clostridiales_incertae_sedis_nov_ERR2221388.RAST.CDS.1858, Clostridiales_incertae_sedis_nov_ERR2221388.RAST.CDS.652, Clostridiales_incertae_sedis_nov_ERR2221388.RAST.CDS.2320, Clostridiales_incertae_sedis_nov_ERR2221388.RAST.CDS.1072

Subsystem: Beta-alanine metabolism